# Sulfur metabolism - Eikenella exigua
KEGG pathway eex00920
Organism: Eikenella exigua (Prokaryotes > Bacteria > Betaproteobacteria > Eikenella)
Derived from the reference map by orthology, which does not show that the pathway is active here.
Class: Metabolism > Energy metabolism

Sulfur is an essential element for life and the metabolism of organic sulfur compounds plays an important role in the global sulfur cycle. Sulfur occurs in various oxidation states ranging from +6 in sulfate to -2 in sulfide (H2S). Sulfate reduction can occur in both an energy consuming assimilatory pathway and an energy producing dissimilatory pathway. The assimilatory pathway, which is found in a wide range of organisms, produces reduced sulfur compounds for the biosynthesis of S-containing amino acids and does not lead to direct excretion of sulfide. In the dissimilatory pathway, which is restricted to obligatory anaerobic bacterial and archaeal lineages, sulfate (or sulfur) is the terminal electron acceptor of the respiratory chain producing large quantities of inorganic sulfide. Both pathways start from the activation of sulfate by reaction with ATP to form adenylyl sulfate (APS). In the assimilatory pathway APS is converted to 3'-phosphoadenylyl sulfate (PAPS) and then reduced to sulfite, and sulfite is further reduced to sulfide by the assimilatory sulfite reductase. In the dissimilatory pathway APS is directly reduced to sulfite, and sulfite is further reduced to sulfide by the dissimilatory sulfite reductase. The capacity for oxidation of sulfur is quite widespread among bacteria and archaea, comprising phototrophs and chemolithoautotrophs. The SOX (sulfur-oxidation) system is a well-known sulfur oxidation pathway and is found in both photosynthetic and non-photosynthetic sulfur-oxidizing bacteria. Green sulfur bacteria and purple sulfur bacteria carry out anoxygenic photosynthesis with reduced sulfur compounds such as sulfide and elemental sulfur, as well as thiosulfate (in some species with the SOX system), as the electron donor for photoautotrophic growth. In some chemolithoautotrophic sulfur oxidizers (such as Thiobacillus denitrificans), it has been suggested that dissimilatory sulfur reduction enzymes operate in the reverse direction, forming a sulfur oxidation pathway from sulfite to APS and then to sulfate.

## Cysteine biosynthesis, serine => cysteine (module M00021, complete in this genome)
Step 1: L-Serine => O-Acetyl-L-serine. L-Serine + Acetyl-CoA <=> O-Acetyl-L-serine + CoA (R00586, EC 2.3.1.30). Catalysed by serine O-acetyltransferase: cysE (EZJ17_03230).
Step 2: O-Acetyl-L-serine + Hydrogen sulfide => L-Cysteine. O-Acetyl-L-serine + Hydrogen sulfide <=> L-Cysteine + Acetate (R00897, EC 2.5.1.47). Catalysed by cysteine synthase: cysK (EZJ17_03040).

## Further reactions
* 3-(Methylthio)propanoyl-CoA => 3-(Methylthio)acryloyl-CoA. 3-(Methylthio)propanoyl-CoA + Acceptor <=> 3-(Methylthio)acryloyl-CoA + Reduced acceptor (R11130, EC 1.3.99.41). Catalysed by 3-(methylsulfanyl)propanoyl-CoA dehydrogenase: EZJ17_00810.
* Thiosulfate => Sulfite. Thiosulfate + Cyanide ion <=> Sulfite + Thiocyanate (R01931, EC 2.8.1.1). Catalysed by thiosulfate sulfurtransferase: EZJ17_05460.

## Modules complete in this genome
* Cysteine biosynthesis, serine => cysteine (M00021)
